Bacterial secretion system - Rhodoferax saidenbachensis
KEGG pathway rsb03070
Organism: Rhodoferax saidenbachensis (Prokaryotes > Bacteria > Betaproteobacteria > Rhodoferax)
Genes are placed on KEGG's reference pathway by orthology. The organism may not use every step.
Only part of this genome's gene assignments is listed here.
Class: Environmental Information Processing > Membrane transport

Gram-negative bacteria secrete a wide range of proteins whose functions include biogenesis of organelles, such as pilli and flagella, nutrient acquisition, virulence, and efflux of drugs and other toxins. Six distinct secretion systems have been shown to mediate protein export through the inner and outer membranes of Gram-negative bacteria. These pathways are highly conserved throughout the Gram-negative bacterial species. In Gram-positive bacteria, secreted proteins are commonly translocated across the single membrane by the Sec pathway or the two-arginine (Tat) pathway.

Genes:
  tatB (RS694_16155): sec-independent protein translocase protein TatB [K03117]
  RS694_02870: secretion protein HlyD [K11003]
  RS694_02865: peptidase C39 [K11004]
  RS694_05500: channel protein TolC [K12340]
